Protein modification > phosphorylation > TKL protein kinase superfamily > receptor-like protein kinase (RLCK-II)
Olea europaea, MapMan bin assignment (PLAZA 5.0)

Identifier: 18.4.1.33
Parent bin: Protein modification > phosphorylation > TKL protein kinase superfamily

Genes assigned to this bin (2):
- Oeu063850.1
- Oeu064870.1
